L-methionine biosynthesis via salvage pathway in Mesorhizobium tamadayense

Class: Amino-acid biosynthesis. Proteins placed by automatic annotation (unreviewed entries).

Sub-pathway: L-methionine from S-methyl-5-thio-alpha-D-ribose 1-phosphate
Step 1 of 6: S-methyl-5-thioribose-1-phosphate isomerase (EC 5.3.1.23). Genes: mtnA (EH240_19260, A0A3P3FI87)
  5-(methylsulfanyl)-alpha-D-ribose 1-phosphate = 5-(methylsulfanyl)-D-ribulose 1-phosphate [RHEA:19989]
  5-deoxy-alpha-D-ribose 1-phosphate = 5-deoxy-D-ribulose 1-phosphate [RHEA:61296]
